Pathway: Biotin metabolism - Chryseobacterium lactis
KEGG pathway clac00780
Organism: Chryseobacterium lactis (Prokaryotes > Bacteria > Bacteroidota > Chryseobacterium)
The steps and any description are KEGG's general ones. This genome's genes are matched to them by orthology.
Class: Metabolism > Metabolism of cofactors and vitamins

## Biotin biosynthesis, pimeloyl-ACP/CoA => biotin (module M00123, complete in this genome)
1) Pimeloyl-[acyl-carrier protein] => 8-Amino-7-oxononanoate. Pimeloyl-[acyl-carrier protein] + L-Alanine <=> 8-Amino-7-oxononanoate + Acyl-carrier protein + CO2 (R10124, EC 2.3.1.47). Catalysed by 8-amino-7-oxononanoate synthase: EG342_17870.
2) New starting compound: Pimeloyl-CoA => 8-Amino-7-oxononanoate. Pimeloyl-CoA + L-Alanine <=> 8-Amino-7-oxononanoate + CoA + CO2 (R03210, EC 2.3.1.47). Catalysed by 8-amino-7-oxononanoate synthase: EG342_17870.
3) 8-Amino-7-oxononanoate => 7,8-Diaminononanoate. S-Adenosyl-L-methionine + 8-Amino-7-oxononanoate <=> S-Adenosyl-4-methylthio-2-oxobutanoate + 7,8-Diaminononanoate (R03231, EC 2.6.1.62). Catalysed by adenosylmethionine---8-amino-7-oxononanoate aminotransferase: bioA (EG342_17885).
4) 7,8-Diaminononanoate => Dethiobiotin. ATP + 7,8-Diaminononanoate + CO2 <=> ADP + Orthophosphate + Dethiobiotin (R03182, EC 6.3.3.3). Catalysed by dethiobiotin synthetase: bioD (EG342_17875).
5) Dethiobiotin => Biotin. Dethiobiotin + Sulfur donor + 2 S-Adenosyl-L-methionine + 2 e- + 2 H+ <=> Biotin + 2 L-Methionine + 2 5'-Deoxyadenosine (R01078, EC 2.8.1.6). Catalysed by biotin synthase: bioB (EG342_17880).

## Pimeloyl-ACP biosynthesis, BioC-BioH pathway, malonyl-ACP => pimeloyl-ACP (module M00572, partly present)
1) Malonyl-[acyl-carrier protein] => Malonyl-[acp] methyl ester. Reaction R09543. No gene is listed for this step.
2) Malonyl-[acp] methyl ester => 3-Ketoglutaryl-[acp] methyl ester. Malonyl-[acp] methyl ester + Malonyl-[acyl-carrier protein] <=> 3-Ketoglutaryl-[acp] methyl ester + CO2 + Acyl-carrier protein (R10115, EC 2.3.1.179, 2.3.1.41). Catalysed by 3-oxoacyl-[acyl-carrier-protein] synthase I: EG342_03625; 3-oxoacyl-[acyl-carrier-protein] synthase II: fabF (EG342_02530), EG342_03555, fabF (EG342_06525), EG342_19450.
3) 3-Ketoglutaryl-[acp] methyl ester => 3-Hydroxyglutaryl-[acp] methyl ester. 3-Ketoglutaryl-[acp] methyl ester + NADPH + H+ <=> 3-Hydroxyglutaryl-[acp] methyl ester + NADP+ (R10116, EC 1.1.1.100). Catalysed by 3-oxoacyl-[acyl-carrier protein] reductase: fabG (EG342_03630), fabG (EG342_05445), EG342_15405, EG342_19445.
4) 3-Hydroxyglutaryl-[acp] methyl ester => Enoylglutaryl-[acp] methyl ester. 3-Hydroxyglutaryl-[acp] methyl ester <=> Enoylglutaryl-[acp] methyl ester + H2O (R10117, EC 4.2.1.59). Catalysed by 3-hydroxyacyl-[acyl-carrier-protein] dehydratase: EG342_03490, EG342_03580, fabZ (EG342_19460).
5) Enoylglutaryl-[acp] methyl ester => Glutaryl-[acp] methyl ester. Enoylglutaryl-[acp] methyl ester + NADPH + H+ <=> Glutaryl-[acp] methyl ester + NADP+ (R10118, EC 1.3.1.10). Catalysed by enoyl-[acyl-carrier protein] reductase I: EG342_16420.
6) Glutaryl-[acp] methyl ester => 3-Ketopimeloyl-[acp] methyl ester. Glutaryl-[acp] methyl ester + Malonyl-[acyl-carrier protein] <=> 3-Ketopimeloyl-[acp] methyl ester + CO2 + Acyl-carrier protein (R10119, EC 2.3.1.179, 2.3.1.41). Catalysed by 3-oxoacyl-[acyl-carrier-protein] synthase I: EG342_03625; 3-oxoacyl-[acyl-carrier-protein] synthase II: fabF, EG342_03555, EG342_19450.
7) 3-Ketopimeloyl-[acp] methyl ester => 3-Hydroxypimeloyl-[acp] methyl ester. 3-Ketopimeloyl-[acp] methyl ester + NADPH + H+ <=> 3-Hydroxypimeloyl-[acp] methyl ester + NADP+ (R10120, EC 1.1.1.100). Catalysed by 3-oxoacyl-[acyl-carrier protein] reductase: fabG, EG342_15405, EG342_19445.
8) 3-Hydroxypimeloyl-[acp] methyl ester => Enoylpimeloyl-[acp] methyl ester. 3-Hydroxypimeloyl-[acp] methyl ester <=> Enoylpimeloyl-[acp] methyl ester + H2O (R10121, EC 4.2.1.59). Catalysed by 3-hydroxyacyl-[acyl-carrier-protein] dehydratase: EG342_03490, EG342_03580, fabZ.
9) Enoylpimeloyl-[acp] methyl ester => Pimeloyl-[acyl-carrier protein] methyl ester. Enoylpimeloyl-[acp] methyl ester + NADPH + H+ <=> Pimeloyl-[acyl-carrier protein] methyl ester + NADP+ (R10122, EC 1.3.1.10). Catalysed by enoyl-[acyl-carrier protein] reductase I: EG342_16420.
10) Pimeloyl-[acyl-carrier protein] methyl ester => Pimeloyl-[acyl-carrier protein]. Reaction R09725. No gene is listed for this step.

## Further reactions
- 8-Amino-7-(carboxyamino)nonanoate => Dethiobiotin. 8-Amino-7-(carboxyamino)nonanoate + ATP <=> Dethiobiotin + ADP + Orthophosphate (R12934, EC 6.3.3.3). Catalysed by dethiobiotin synthetase: bioD.
- Biotin => Biotinyl-5'-AMP. ATP + Biotin <=> Diphosphate + Biotinyl-5'-AMP (R01074, EC 6.3.4.15). Catalysed by BirA family transcriptional regulator, biotin operon repressor / biotin---[acetyl-CoA-carboxylase] ligase: EG342_06745.
- Biotinyl-5'-AMP => Holo-[carboxylase]. Biotinyl-5'-AMP + Apo-[carboxylase] <=> AMP + Holo-[carboxylase] (R05145, EC 6.3.4.15). Catalysed by BirA family transcriptional regulator, biotin operon repressor / biotin---[acetyl-CoA-carboxylase] ligase: EG342_06745.

## Modules complete in this genome
- Biotin biosynthesis, pimeloyl-ACP/CoA => biotin (M00123)
